EMBL GEMs Streptosporangium subroseum CGMCC 4 2132, a genome-scale metabolic model of Streptosporangium subroseum CGMCC 4 2132: subsystems with one or two reactions
The model file names no subsystems; reactions are grouped by the subsystem or pathway that their identifiers have in BiGG, VMH, KEGG or MetaCyc, so a group may be only a fragment of its pathway.

Glycolysis
- ATP + 2 H+ + 2-Dehydro-D-gluconate → ADP + 6-Phospho-2-dehydro-D-gluconate in the cytosol. Dehydrogluconokinase (EC 2.7.1.13), encoded by WP_089212303.1.
- NADPH + 6-Phospho-2-dehydro-D-gluconate ⇌ 6-Phospho-D-gluconate + 2 H+ + NADP+ in the cytosol. Phosphogluconate 2 dehydrogenase (EC 1.1.1.43), encoded by WP_089208574.1.

Ubiquinone and other terpenoid-quinone biosynthesis
- 2-Oxoglutarate + H+ + Isochorismate → 2-Succinyl-6-hydroxy-2,4-cyclohexadiene-1-carboxylate + CO2 + Pyruvate in the cytosol. 2 succinyl 6 hydroxy 2 4 cyclohexadiene 1 carboxylate synthase (EC 2.2.1.9, 2.5.1.64, 4.1.1.71), encoded by WP_089209657.1.

Benzoate degradation
- CoA + 3-Oxoadipyl-CoA → Acetyl-CoA + Succinyl-CoA in the cytosol. 3-oxoadipyl-CoA thiolase (EC 2.3.1.174), encoded by WP_089208805.1.

Urea cycle and metabolism of amino groups
- 4-Aminobutanal + H2O + NADP+ → 4-Aminobutanoate + 2 H+ + NADPH in the cytosol. 4-Aminobutyraldehyde:NAD+ oxidoreductase (EC 1.2.1.3), encoded by WP_089207552.1.

Aminosugars metabolism
- N-Acetyl-D-glucosamine 6-phosphate ⇌ N-Acetyl-D-glucosamine 1-phosphate in the cytosol. Phosphoacetylglucosamine mutase (EC 5.4.2.3), encoded by WP_089210152.1.

Nucleotides
- DAMP + DATP ⇌ 2 DADP in the cytosol. Adenylate kinase (d form), encoded by WP_089210166.1.
- ATP + H+ + Sulfate → Adenosine 5'-phosphosulfate + Diphosphate in the cytosol. Sulfate adenylyltransferase (EC 2.7.7.4), encoded by WP_089213084.1 and WP_089213085.1.

Purine synthesis
- Adenosine + GTP → AMP + GDP + H+ in the cytosol. Adenosine kinase, encoded by WP_089205075.1.
- Adenosine + DGTP → AMP + DGDP + H+ in the cytosol. Adenosine kinase, encoded by WP_089205075.1.

Thiamine metabolism
- 5-amino-1-(5-phospho-D-ribosyl)imidazole + 2 H+ → 4-Amino-5-hydroxymethyl-2-methylpyrimidine + Glycolaldehyde + Phosphate in the cytosol. 4 amino 5 hydroxymethyl 2 methylpyrimidine synthetase, no gene assigned.
- H2O + Thiamin → 4-Amino-5-hydroxymethyl-2-methylpyrimidine + 4-Methyl-5-(2-hydroxyethyl)-thiazole + H+ in the cytosol. Thiaminase (EC 3.5.99.2), encoded by WP_089205762.1 or WP_089207084.1.

IMP Biosynthesis
- 5-amino-1-(5-phospho-D-ribosyl)imidazole + CO2 ⇌ 5-amino-1-(5-phospho-D-ribosyl)imidazole-4-carboxylate + H+ in the cytosol. Phosphoribosylaminoimidazole carboxylase (EC 4.1.1.21), encoded by (WP_089209824.1 and WP_089209825.1) or (WP_089209825.1 and WP_089212827.1).

Ubiquinone Biosynthesis
- 2-Demethylmenaquinone 8 + S-Adenosyl-L-methionine + H+ → S-Adenosyl-L-homocysteine + Menaquinol 8 in the cytosol. S-adenosylmethione:2-demthylmenaquinone methyltransferase (menaquinone 8), encoded by WP_089208903.1.

Glycine, serine and threonine metabolism
- Betaine aldehyde + H2O + NAD+ → Glycine betaine + 2 H+ + NADH in the cytosol. Betaine-aldehyde dehydrogenase (EC 1.2.1.8), encoded by WP_089209709.1 or WP_089212212.1 or WP_089213027.1.
- Glycine + H+ + Lipoylprotein → CO2 + S Aminomethyldihydrolipoylprotein in the cytosol. Glycine-cleavage complex (EC 1.4.4.2), encoded by WP_089209668.1.

Alternate Carbon and Nitrogen source, Amines and Polyamines Metabolism
- Betaine aldehyde + H2O + NADP+ → Glycine betaine + 2 H+ + NADPH in the cytosol. Betaine-aldehyde dehydrogenase (EC 1.2.1.8), encoded by WP_089209709.1 or WP_089213027.1.

Butanoate metabolism
- NAD+ + R R 2 3 Butanediol ⇌ H+ + NADH + R Acetoin in the cytosol. R R  butanediol dehydrogenase (EC 1.1.1.4), encoded by WP_089205300.1 or WP_089206858.1.
- CO2 + H2O ⇌ H+ + Bicarbonate in the cytosol. HCO3 equilibration reaction (EC 4.2.1.1), encoded by WP_089206315.1 or WP_089207755.1 or WP_089209621.1 (can also be spontaneous).

Aromatic Compounds Degradation, Toluene Pathway
- O2 + Catechol → 2-Hydroxymuconate semialdehyde in the cytosol. Catechol 2 3 dioxygenase (EC 1.13.11.2), encoded by WP_089208692.1.
- H2O + 2-Hydroxymuconate semialdehyde → Formate + 2 H+ + 2-Oxopent-4-enoate in the cytosol. 2 hydroxymuconic semi aldehyde (EC 3.7.1.9), encoded by WP_089209939.1.

Methanogenesis
- H2O + 2 Ferredoxin (oxidized) 2[4Fe-4S] + Carbon monoxide → CO2 + 2 H+ + 2 Ferredoxin (reduced) 2[4Fe-4S] in the cytosol. CODH2r, encoded by WP_089207055.1 and WP_089207056.1 and WP_089207057.1.

Folate biosynthesis
- Dihydroneopterin → Glycolaldehyde + 2 Amino 4 hydroxy 6 hydroxymethyl 7 8 dihydropteridine in the cytosol. Dihydroneopterin aldolase, no gene assigned.

UTP/CTP de novo Synthesis
- (S)-Dihydroorotate + Menaquinone 6 ⇌ Orotate + Menaquinol 6 in the cytosol. DHORD3 (EC 1.3.3.1), encoded by WP_089211149.1.

Riboflavin metabolism
- GTP + 3 H2O → Formate + 2 H+ + Diphosphate + 2 5 Diamino 6 hydroxy 4 5 phosphoribosylamino pyrimidine in the cytosol. GTP cyclohydrolase II, encoded by WP_089206177.1.
- H+ + H2O + 2 5 Diamino 6 hydroxy 4 5 phosphoribosylamino pyrimidine → 5-Amino-6-(5'-phosphoribosylamino)uracil + Ammonium in the cytosol. Diaminohydroxyphosphoribosylaminopyrimidine deaminase, no gene assigned.

Tetrahydrobiopterin
- H+ + NADH + 6,7-Dihydrobiopterin → NAD+ + Tetrahydrobiopterin in the cytosol. 6,7-dihydropteridine reductase (EC 1.5.1.34), encoded by WP_089213292.1.

Methane metabolism
- Formate + NAD+ → CO2 + NADH in the cytosol. Formate dehydrogenase (EC 1.2.1.2), encoded by WP_089205340.1 or (WP_089212083.1 and WP_089212084.1 and WP_089212085.1 and WP_089212105.1).

Wood Ljungadhl Pathway
- CO2 + H+ + Ferredoxin (reduced form 4:2) → Formate + Ferredoxin (oxidized form 4:2) in the cytosol. Formate Dehydrogenase(Ferredoxin dependent), encoded by WP_089205903.1.

Respiratory chain
- NADP+ + Reduced ferredoxin ⇌ H+ + NADPH + Oxidized ferredoxin in the cytosol. FRDO (EC 1.18.1.2), encoded by WP_089213557.1 and WP_089213560.1.

One carbon pool by folate
- 5,6,7,8-Tetrahydrofolate + S Aminomethyldihydrolipoylprotein → 5,10-Methylenetetrahydrofolate + Ammonium + Dihydrolipolprotein in the cytosol. Glycine cleavage complex (EC 2.1.2.10), encoded by WP_089208004.1.

Calvin cycle/Pentose phosphate pathway
- (R)-S-Lactoylglutathione ⇌ Reduced glutathione + Methylglyoxal in the cytosol. Glyoxalase I; Ni-dependent (EC 4.4.1.5), encoded by WP_089209355.1.

Glutathione metabolism
- 2 Reduced glutathione + Hydrogen peroxide → Oxidized glutathione + 2 H2O in the cytosol. Glutathione peridoxase (EC 1.11.1.9), encoded by WP_089206494.1.
- ATP + 2 H2O + 5-Oxoproline → ADP + L-Glutamate + H+ + Phosphate in the cytosol. 5-Oxoproline amidohydrolase (ATP-hydrolysing) (ir) (EC 3.5.2.9), encoded by WP_089205347.1 or WP_089205348.1.

Terpenoid backbone biosynthesis
- Hydroxymethylglutaryl CoA → Acetoacetate + Acetyl-CoA in the cytosol. Hydroxymethylglutaryl-CoA lyase (EC 4.1.3.4), encoded by WP_089205351.1 or WP_089207137.1.

Energy Metabolism
- 2 H2 + NADP+ + Ferredoxin (oxidized form 4:2) ⇌ 3 H+ + NADPH + Ferredoxin (reduced form 4:2) in the cytosol. Ferredoxin NADPH linked hydrogenase, no gene assigned.

Fatty acid elongation
- Acetyl-CoA + 20 H+ + 7 Malonyl-CoA + 14 NADPH → 7 CO2 + 8 CoA + 6 H2O + Hexadecanoate (n-C16:0) + 14 NADP+ in the cytosol. B-ketoacyl synthetase (palmitate, n-C16:0) (EC 2.3.1.85), encoded by WP_089207770.1 and WP_089209047.1.

Channel-type facilitator
- Potassium [cytosol] + H+ [extracellular space] → H+ [cytosol] + Potassium [extracellular space]. Potassium transport out via proton antiport, encoded by WP_089206434.1 or WP_089206435.1 or WP_089206436.1 or WP_089208843.1.
- Nitrite [cytosol] → Nitrite [extracellular space]. Nitrite transport, extracellular, encoded by WP_089205719.1.

Laminarine Metabolism
- H2O + Laminaribiose → 2 D-Glucose in the cytosol. Laminaribiase, encoded by WP_089206876.1 or WP_089207574.1.
- 14 H2O + Laminarin (n=30 repeat units, beta -1,3 glc) → 15 Laminaribiose in the extracellular space. Laminarinase (extracellular), encoded by WP_089211941.1.

Photosynthesis
- H+ + NADPH + 0.5 O2 → H2O + NADP+ in the cytosol. Mehler reaction (EC 1.6.3.2), encoded by WP_089207970.1.

Inositol phosphate metabolism
- D-Glucose 6-phosphate → 1D-myo-Inositol 1-phosphate in the cytosol. Myo Inositol 1 phosphate synthase (EC 5.5.1.4), encoded by WP_089213000.1.

1 2 Propanediol Catabolism
- CoA + NAD+ + Propanal ⇌ H+ + NADH + Propanoyl-CoA in the cytosol. Methylmalonate-semialdehyde dehydrogenase (propanol) (EC 1.2.1.87), encoded by WP_089207804.1.

Inositol Metabolism
- CoA + Malonate semialdehyde + NAD+ → Acetyl-CoA + CO2 + NADH in the cytosol. Methylmalonate-semialdehyde dehydrogenase (malonic semialdehyde) (EC 1.2.1.27), encoded by WP_089207804.1.

Mannitol Metabolism
- NAD+ + D-Mannitol → D-Fructose + H+ + NADH in the cytosol. Mannitol dehydrogenase (fructose) (EC 1.1.1.67), encoded by WP_089207196.1.
- NAD+ + D-Mannitol ⇌ H+ + D-Mannose + NADH in the cytosol. Mannitol dehydrogenase (EC 1.1.1.255), encoded by WP_089207196.1.

Sugar Metabolism
- Maltoheptaose → Maltooligosyltrehalose in the cytosol. MOTS, encoded by WP_089211428.1.
- H2O + Maltooligosyltrehalose → Maltopentaose + Trehalose in the cytosol. MOTH, encoded by WP_089211398.1.

Nicotinate and nicotinamide metabolism
- H+ + Nicotinate + 5-Phospho-alpha-D-ribose 1-diphosphate → Nicotinate D-ribonucleotide + Diphosphate in the cytosol. NAPRTase (EC 2.4.2.11), encoded by WP_089207974.1.

Purine metabolism
- ATP + IDP → ADP + ITP in the cytosol. Nucleoside diphosphate kinase  ATPIDP (EC 2.7.4.6), encoded by WP_089207629.1.

Other
- H+ + Ammonia ⇌ Ammonium in the cytosol. Ammomnium proton dissociation, spontaneous (no gene).

Biomass and maintenance functions
- ATP + H2O → ADP + H+ + Phosphate in the cytosol. Nucleoside-triphosphatase (ATP) (EC 3.6.4.9), encoded by WP_089205519.1 or WP_089208938.1 or WP_089213600.1.
- ATP + H2O → ADP + H+ + Phosphate in the cytosol. ATP maintenance requirement (EC 3.6.1.15, 3.6.1.3, 3.6.1.5), spontaneous (no gene).

Photorespiration/Glyoxylate Degredation
- H+ + Oxalate → CO2 + Formate in the cytosol. Oxalate decarboxylase (EC 4.1.1.2), encoded by WP_089207249.1 or WP_089208422.1.

Gluconeogenesis
- H+ + Pyruvate + Lipoamide → CO2 + S-Acetyldihydrolipoamide in the cytosol. Pyruvate dehydrogenase (lipoamide) (EC 1.2.4.1), encoded by WP_089210857.1 or WP_089211127.1 or (WP_089211116.1 and WP_089211117.1).
- CoA + S-Acetyldihydrolipoamide ⇌ Acetyl-CoA + Dihydrolipoamide in the cytosol. Pyruvate dehydrogenase (dihydrolipoamide) reversible (EC 2.3.1.12), no gene assigned.

Homogentisate Pathway
- O2 + L-Phenylalanine + Tetrahydrobiopterin → H2O + L-Tyrosine + 6,7-Dihydrobiopterin in the cytosol. L-Phenylalanine,tetrahydrobiopterin:oxygen oxidoreductase (4-hydroxylating) Phenylalanine, tyrosine and tryptophan biosynthesis EC:1.14.16.1, encoded by WP_089213580.1.

Respiration
- ATP + Diphosphate → ADP + Inorganic triphosphate in the cytosol. Polyphosphate kinase, encoded by WP_089206826.1 or WP_089213074.1.
- ATP + Phosphate → ADP + Diphosphate in the cytosol. Polyphosphate kinase, encoded by WP_089206826.1.

CoA Biosynthesis
- D-4'-Phosphopantothenate + ATP + L-Cysteine → N-((R)-4-Phosphopantothenoyl)-L-cysteine + AMP + H+ + Diphosphate in the cytosol. 4'-Phosphopantothenate:L-cysteine ligase (EC 6.3.2.5), encoded by WP_089206196.1.

Vitamin B6 metabolism
- O2 + Pyridoxine → Hydrogen peroxide + Pyridoxal in the cytosol. Pyridoxine oxidase (EC 1.4.3.5), encoded by WP_089211678.1.

Pyridoxine Metabolism
- 2 Hydrogen peroxide + Pyridoxamine → 2 H2O + Ammonium + 0.5 O2 + Pyridoxal in the cytosol. Pyridoxal oxidase (EC 1.4.3.5), encoded by WP_089211678.1.

Alternate Carbon source
- H2O + Raffinose → D-Fructose + Melibiose in the periplasm. Raffinose hydrolase (EC 3.2.1.26), no gene assigned.

PEP-dependent transporter
- Phosphoenolpyruvate [cytosol] + D-Sorbitol [extracellular space] → Pyruvate [cytosol] + D-Sorbitol 6-phosphate [cytosol]. D-sorbitol transport via PEP:Pyr PTS, no gene assigned.

Secondary transporters
- H+ [extracellular space] + D-Sorbitol [extracellular space] → H+ [cytosol] + D-Sorbitol [cytosol]. D sorbitol transport in via proton symport, no gene assigned.

Cofactor Metabolism
- Isochorismate + Succinic semialdehyde → 2-Succinyl-6-hydroxy-2,4-cyclohexadiene-1-carboxylate + Pyruvate in the cytosol. SHCHCS, encoded by WP_089209657.1.
- Fe2+ + Sirohydrochlorin 2 → 2 H+ + Siroheme in the cytosol. SHCHF2, encoded by WP_089209749.1.

Oxidoreduction of electron transfer metabolites
- H+ + NADPH + Succinyl-CoA ⇌ CoA + NADP+ + Succinic semialdehyde in the cytosol. Succinyl-coA reductase (NADPH) (EC 1.2.1.76), encoded by WP_089206684.1.

Lipopolysaccharide biosynthesis
- DTDP-L-rhamnose + NADP+ ⇌ DTDP-4-dehydro-6-deoxy-L-mannose + H+ + NADPH in the cytosol. DTDP-4-dehydrorhamnose reductase (EC 1.1.1.133), encoded by WP_089213523.1.

Cofactor and Prosthetic Group Metabolism
- Hydrogen peroxide + Reduced thioredoxin → 2 H2O + Oxidized thioredoxin in the cytosol. Hydrogen peroxide reductase (thioredoxin) (EC 1.11.1.16), encoded by WP_089206494.1 or (WP_089207998.1 and WP_089209647.1) or (WP_089207998.1 and WP_089211639.1) or (WP_089207998.1 and WP_089212777.1).

Tryptophan metabolism
- 2-Oxoglutarate + L-Tryptophan ⇌ L-Glutamate + Indolepyruvate in the cytosol. Tryptophan transaminase (EC 2.6.1.27), encoded by WP_089205103.1 or WP_089206704.1 or WP_089212779.1.

UREA CYCLE
- 2 H+ + H2O + Urea → CO2 + 2 Ammonium in the cytosol. Urease (EC 3.5.1.5), encoded by WP_089209435.1 and WP_089209436.1 and WP_089209437.1.

Transport, ABC system
- ATP [cytosol] + H2O [cytosol] + Urea [periplasm] → ADP [cytosol] + H+ [cytosol] + Phosphate [cytosol] + Urea [cytosol]. Urea transport via ABC system (periplasm), encoded by WP_089205653.1 and WP_089209432.1 and WP_089209433.1 and WP_089209487.1 and WP_089209488.1.